olivetol biosynthesis

Organism: Setaria italica
Source: SetariaCyc table of 20230103 (computationally predicted pathway/genome database)

Reaction steps:
1. 2 H+ + hexanoyl-CoA + 3 malonyl-CoA => tetraketide pyrone + 4 coenzyme A + 3 CO2 (EC 2.3.1; RXN-10689)
   no enzyme is linked to this step in the database
2. hexanoyl-CoA + 2 malonyl-CoA + H2O => triketide pyrone + 3 coenzyme A + 2 CO2 + OH- (EC 2.3.1; RXN-10688)
   enzyme: enzyme, encoded by Seita.2G112300
3. hexanoyl-CoA + 3 malonyl-CoA + 3 H+ => olivetol + 4 coenzyme A + 4 CO2 (EC 2.3.1; RXN-10687)
   no enzyme is linked to this step in the database
   follows step 1

Genes (1): Seita.2G112300

Identifier: PWY-6295
Synonyms: alkylresorcinol moieties biosynthesis
Pathway class: Terpenophenolic Biosynthesis
Evidence in the reference record: computational

Summary (from the reference record of this pathway):
olivetol is the carboxylated form of olivetolic acid, a polyketide precursor of cannabinoid biosynthesis. The polyketide enzyme responsible for olivetolic acid has not been identified yet. The above pathway describes the formation of olivetol. The authors of this study do not believe that it could be derived from olivetolic acid as no trace of olivetolic acid was found in the course of their study. The possibility of olivetol as another presursor route to the biosynthesis of alkylresorcinol cannabinoid moieties was explored. The enzyme responsible for the formation of olivetol has been identified and appears to form multiple products; olivetol, triketide pyrone and tetraketide pyrone [PMID 19454282]. Several PKS enzymes are present in the Cannabis sativa plants. The characteristic metabolites, cannabinoids and flavonoids are formed in the glandular trichomes of the bracts. The metabolites accumulate in the bracts during the reproductive stages and the various polyketide synthases such as chalcone synthase, stilbene synthase, phlorisovalerophenone synthase, isobutyrophenone synthase and olivetol synthase are also found in these anatomical structures [PMID 18854334].
